A KEGG organism pathway
Organism: Pan troglodytes (chimpanzee) (Eukaryotes > Animals > Mammals > Primates)
Derived from the reference map by orthology, which does not show that the pathway is active here.

Interactions and regulation (reference wiring, genes placed by orthology)
  Key: -> activation, -| inhibition, => induced expression, =| repressed expression, --- binding, -+- dissociation, ..> indirect effect, -/- lost interaction, ... state change.
  IL2 group (IL2, IL4, IL7, IL9, IL15, IL21, TSLP) -> the complex of IL2RA group (IL2RA, IL2RB, IL2RG, IL4R, IL7R, IL15RA, IL21R, CRLF2) + JAK1
  the complex of IL2RA group + JAK1 -> STAT1 group (STAT1, STAT3, STAT5A, STAT5B, STAT6) (phosphorylation)
  STAT1 group ... STAT1 group
  STAT1 group => CISH; SOCS1 group (SOCS1, SOCS2, SOCS3, SOCS4, SOCS5, SOCS7, SOCS6); BCL2; BCL2L1; MCL1; PIM1; MYC; CCND1/CCND2/CCND3; CDKN1A; AOX1/747025 [AOX]; GFAP
  CISH -| STAT1 group; STAT5A/STAT5B; STAT1/STAT3/STAT6; STAT3; STAT3/STAT4; STAT3/STAT5A/STAT5B; STAT1/STAT2; STAT1/STAT3
  STAT3 ... STAT3
  STAT3 => CISH; SOCS1 group; BCL2; BCL2L1; MCL1; PIM1; MYC; CCND1/CCND2/CCND3; CDKN1A; AOX1/747025 [AOX]; GFAP
  SOCS1 group -| JAK1; JAK2; the complex of JAK1/JAK2 + TYK2; the complex of JAK1 + TYK2; the complex of JAK2 + TYK2; JAK1/JAK2
  JAK1 -> PTPN11; PIK3CA group (PIK3CA, PIK3CD, PIK3CB, PIK3R3, PIK3R1, PIK3R2) (phosphorylation)
  PIK3CA group -> AKT2/AKT1/AKT3 (indirect effect)
  AKT2/AKT1/AKT3 -> MTOR (indirect effect)
  the complex of JAK1 + TYK2 -> PTPN11; PIK3CA group (phosphorylation)
  the complex of JAK1/JAK2 + TYK2 -> PTPN11; PIK3CA group (phosphorylation)
  JAK2 -> PTPN11; PIK3CA group (phosphorylation)
  the complex of JAK1 + TYK2 -> PTPN11; PIK3CA group (phosphorylation)
  the complex of JAK2 + TYK2 -> PTPN11; PIK3CA group (phosphorylation)
  JAK1/JAK2 -> PTPN11; PIK3CA group (phosphorylation)
  STAT1/STAT3/STAT6 ... STAT1/STAT3/STAT6
  STAT1/STAT3/STAT6 => CISH; SOCS1 group; BCL2; BCL2L1; MCL1; PIM1; MYC; CCND1/CCND2/CCND3; CDKN1A; AOX1/747025 [AOX]; GFAP
  STAT5A/STAT5B ... STAT5A/STAT5B
  STAT5A/STAT5B => CISH; SOCS1 group; BCL2; BCL2L1; MCL1; PIM1; MYC; CCND1/CCND2/CCND3; CDKN1A; AOX1/747025 [AOX]; GFAP
  STAT1/STAT2 ... STAT1/STAT2
  STAT1/STAT2 => CISH; SOCS1 group; BCL2; BCL2L1; MCL1; PIM1; MYC; CCND1/CCND2/CCND3; CDKN1A; AOX1/747025 [AOX]; GFAP
  STAT3/STAT5A/STAT5B ... STAT3/STAT5A/STAT5B
  STAT3/STAT5A/STAT5B => CISH; SOCS1 group; BCL2; BCL2L1; MCL1; PIM1; MYC; CCND1/CCND2/CCND3; CDKN1A; AOX1/747025 [AOX]; GFAP
  STAT3/STAT4 ... STAT3/STAT4
  STAT3/STAT4 => CISH; SOCS1 group; BCL2; BCL2L1; MCL1; PIM1; MYC; CCND1/CCND2/CCND3; CDKN1A; AOX1/747025 [AOX]; GFAP
  STAT1/STAT3 ... STAT1/STAT3
  STAT1/STAT3 => CISH; SOCS1 group; BCL2; BCL2L1; MCL1; PIM1; MYC; CCND1/CCND2/CCND3; CDKN1A; AOX1/747025 [AOX]; GFAP
  STAT1/STAT3 ... STAT1/STAT3
  STAT1/STAT3 => CISH; SOCS1 group; BCL2; BCL2L1; MCL1; PIM1; MYC; CCND1/CCND2/CCND3; CDKN1A; AOX1/747025 [AOX]; GFAP
  PTPN2 -| JAK1; JAK2; the complex of JAK1/JAK2 + TYK2; the complex of JAK1 + TYK2; the complex of JAK2 + TYK2; JAK1/JAK2 (dephosphorylation)
  PTPN6 -| JAK1; JAK2; the complex of JAK1/JAK2 + TYK2; the complex of JAK1 + TYK2; the complex of JAK2 + TYK2; JAK1/JAK2 (dephosphorylation)
  STAM/STAM2 -> JAK1; JAK2; the complex of JAK1/JAK2 + TYK2; the complex of JAK1 + TYK2; the complex of JAK2 + TYK2; JAK1/JAK2
  IL3/IL5/CSF2 -> the complex of JAK2 + IL5RA/CSF2RA/CSF2RB
  the complex of JAK2 + IL5RA/CSF2RA/CSF2RB -> STAT5A/STAT5B (phosphorylation)
  IL6 group (IL6, IL11, IL13, IL27, IL31, OSM, LIF, CNTF, CTF1, CTF2, CLCF1, 112205843 [IL27], 112207974 [IL27]) -> the complex of JAK1/JAK2 + IL4R group (IL4R, IL6R, IL6ST, IL11RA, IL13RA1, IL13RA2, IL27RA, IL31RA, OSMR, LIFR, CNTFR) + TYK2
  the complex of JAK1/JAK2 + IL4R group + TYK2 -> STAT1/STAT3/STAT6 (phosphorylation)
  IL10 group (IL10, IL19, IL22, IL20, IL24, IL26) -> the complex of IL10RA group (IL10RA, IL10RB, IL20RA, IL20RB, IL22RA1, IL22RA2) + JAK1 + TYK2
  the complex of IL10RA group + JAK1 + TYK2 -> STAT3 (phosphorylation)
  PTPN2 -| STAT1 group; STAT5A/STAT5B; STAT1/STAT3/STAT6; STAT3; STAT3/STAT4; STAT3/STAT5A/STAT5B; STAT1/STAT2; STAT1/STAT3 (dephosphorylation)
  PIAS1 group (PIAS1, PIAS2, PIAS3, PIAS4) -| STAT1 group; STAT5A/STAT5B; STAT1/STAT3/STAT6; STAT3; STAT3/STAT4; STAT3/STAT5A/STAT5B; STAT1/STAT2; STAT1/STAT3
  IL12A/IL12B/IL23A -> the complex of JAK2 + IL12RB1/IL12RB2/IL23R + TYK2
  the complex of JAK2 + IL12RB1/IL12RB2/IL23R + TYK2 -> STAT3/STAT4 (phosphorylation)
  EPO group (EPO, GH1, CSH2, GH2, PRL, THPO, CSF3, LEP, 112206073 [GH]) -> the complex of JAK2 + EPOR group (EPOR, GHR, PRLR, MPL, CSF3R, LEPR)
  the complex of JAK2 + EPOR group -> STAT3/STAT5A/STAT5B (phosphorylation)
  IFNA21 group (IFNA21, IFNA14, IFNA6, IFNA2, IFNA8, IFNA5, IFNB1, IFNE, IFNK, IFNL1, IFNL3, IFNW1, 741660 [IFNA], 741747 [IFNA], 742651 [IFNA], 741978 [IFNA], 744748 [IFNA], 473191 [IFNA], 473197 [IFNA], 741797 [IFNA], 112206397 [IFNL2_3]) -> the complex of JAK1 + IFNAR1 group (IFNAR1, IFNAR2, IFNLR1, IL10RB) + TYK2
  the complex of JAK1 + IFNAR1 group + TYK2 -> STAT1/STAT2 (phosphorylation)
  CREBBP/EP300 -> STAT1 group; STAT5A/STAT5B; STAT1/STAT3/STAT6; STAT3; STAT3/STAT4; STAT3/STAT5A/STAT5B; STAT1/STAT2; STAT1/STAT3
  FHL1 ubiquitinates STAT1 group, STAT5A/STAT5B, STAT1/STAT3/STAT6, STAT3, STAT3/STAT4, STAT3/STAT5A/STAT5B, STAT1/STAT2 and STAT1/STAT3
  IFNG -> the complex of JAK1/JAK2 + IFNGR1/IFNGR2
  the complex of JAK1/JAK2 + IFNGR1/IFNGR2 -> STAT1/STAT3 (phosphorylation)
  EGF/PDGFA/PDGFB -> the complex of JAK1/JAK2 + EGFR/PDGFRA/PDGFRB
  the complex of JAK1/JAK2 + EGFR/PDGFRA/PDGFRB -> STAT1/STAT3 (phosphorylation)
  IRF9 --- STAT1/STAT2
  the complex of GRB2 + PTPN11 -> SOS1/SOS2
  SOS1/SOS2 -> HRAS
  HRAS -> RAF1

Genes
  IL2 (461472): interleukin-2 [K05429]
  IL4 (449565): interleukin-4 isoform 1 precursor [K05430]
  IL7 (464245): interleukin-7 isoform X2 [K05431]
  IL9 (745517): interleukin-9 [K05432]
  IL15 (737808): interleukin-15 isoform X3 [K05433]
  IL21 (471295): interleukin-21 [K05434]
  TSLP (737202): thymic stromal lymphopoietin isoform X1 [K05436]
  IL2RA (450884): interleukin-2 receptor subunit alpha precursor [K05068]
  IL2RB (470203): interleukin-2 receptor subunit beta precursor [K05069]
  IL2RG (101059843): cytokine receptor common subunit gamma isoform X1 [K05070]
  IL4R (454005): interleukin-4 receptor subunit alpha isoform X1 [K05071]
  IL7R (461922): interleukin-7 receptor subunit alpha [K05072]
  IL15RA (738192): interleukin-15 receptor subunit alpha isoform X7 [K05074]
  IL21R (454006): interleukin-21 receptor isoform X1 [K05075]
  CRLF2 (749758): cytokine receptor-like factor 2 isoform X1 [K05078]
  IL3 (471626): interleukin-3 precursor [K04736]
  IL5 (743963): interleukin-5 [K05428]
  CSF2 (471627): granulocyte-macrophage colony-stimulating factor [K05427]
  IL5RA (737582): interleukin-5 receptor subunit alpha isoform X2 [K05067]
  CSF2RA (746936): granulocyte-macrophage colony-stimulating factor receptor subunit alpha [K05066]
  CSF2RB (458802): cytokine receptor common subunit beta isoform X7 [K04738]
  IL6 (463288): interleukin-6 isoform X1 [K05405]
  IL11 (736204): interleukin-11 [K05417]
  IL13 (449564): interleukin-13 precursor [K05435]
  112205843: LOW QUALITY PROTEIN: interleukin-27 subunit alpha-like [K22629]
  IL27 (112205841): interleukin-27 subunit alpha-like [K22629]
  112207974: interleukin-27 subunit alpha [K22629]
  IL31 (744097): interleukin-31 [K22631]
  OSM (736338): oncostatin-M [K05418]
  LIF (736309): leukemia inhibitory factor [K05419]
  CNTF (100610090): ciliary neurotrophic factor [K05420]
  CTF1 (467955): cardiotrophin-1 isoform X2 [K05422]
  CTF2 (467956): cardiotrophin-2 precursor [K24382]
  CLCF1 (107967131): cardiotrophin-like cytokine factor 1 isoform X1 [K05421]
  IL6R (469506): interleukin-6 receptor subunit alpha isoform X2 [K05055]
  IL6ST (461866): interleukin-6 receptor subunit beta isoform X1 [K05060]
  IL11RA (100616505): interleukin-11 receptor subunit alpha precursor [K05056]
  IL13RA1 (735671): interleukin-13 receptor subunit alpha-1 isoform X1 [K05076]
  IL13RA2 (107971205): interleukin-13 receptor subunit alpha-2 [K05077]
  IL27RA (456370): interleukin-27 receptor subunit alpha [K19598]
  IL31RA (471545): interleukin-31 receptor subunit alpha isoform X1 [K22630]
  OSMR (461908): oncostatin-M-specific receptor subunit beta isoform X2 [K05057]
  LIFR (738797): leukemia inhibitory factor receptor isoform X2 [K05058]
  CNTFR (473218): ciliary neurotrophic factor receptor subunit alpha isoform X1 [K05059]
  IL10 (469657): interleukin-10 precursor [K05443]
  IL19 (744162): interleukin-19 isoform X2 [K05444]
  IL22 (741423): interleukin-22 [K05445]
  IL20 (744201): interleukin-20 [K22667]
  IL24 (457683): interleukin-24 [K22668]
  IL26 (741377): interleukin-26 [K05446]
  IL10RA (451580): interleukin-10 receptor subunit alpha isoform X2 [K05134]
  IL10RB (473966): interleukin-10 receptor subunit beta isoform X1 [K05135]
  IL20RA (463026): interleukin-20 receptor subunit alpha isoform X2 [K05136]
  IL20RB (742595): interleukin-20 receptor subunit beta isoform X1 [K05137]
  IL22RA1 (469224): interleukin-22 receptor subunit alpha-1 [K05138]
  IL22RA2 (472133): interleukin-22 receptor subunit alpha-2 isoform X3 [K05139]
  IL12A (460816): interleukin-12 subunit alpha isoform X1 [K05406]
  IL12B (471723): interleukin-12 subunit beta [K05425]
  IL23A (467036): interleukin-23 subunit alpha [K05426]
  IL12RB1 (455851): interleukin-12 receptor subunit beta-1 isoform X1 [K05063]
  IL12RB2 (469348): interleukin-12 receptor subunit beta-2 isoform X1 [K05064]
  IL23R (744045): interleukin-23 receptor [K05065]
  EPO (463609): erythropoietin [K05437]
  GH1 (454774): somatotropin precursor [K05438]
  CSH2 (449574): placental lactogen PL-D precursor [K05438]
  GH2 (100505396): growth hormone variant precursor [K05438]
  112206073: chorionic somatomammotropin hormone 2-like [K05438]
  PRL (462468): prolactin isoform X1 [K05439]
  THPO (736549): thrombopoietin isoform X1 [K06854]
  CSF3 (454641): granulocyte colony-stimulating factor isoform X1 [K05423]
  LEP (449638): leptin precursor [K05424]
  EPOR (455728): erythropoietin receptor isoform X1 [K05079]
  GHR (471560): growth hormone receptor isoform X1 [K05080]
  PRLR (461925): prolactin receptor [K05081]
  MPL (747522): thrombopoietin receptor [K05082]
  CSF3R (456756): granulocyte colony-stimulating factor receptor isoform X3 [K05061]
  LEPR (456919): leptin receptor isoform X1 [K05062]
  IFNA21 (473185): interferon alpha-21 [K05414]
  IFNA14 (473193): interferon alpha-14 [K05414]
  IFNA6 (473196): interferon alpha-6 [K05414]
  IFNA2 (473198): interferon alpha-2 [K05414]
  IFNA8 (473199): interferon alpha-8 [K05414]
  741660: interferon alpha-4 [K05414]
  IFNA5 (473195): interferon alpha-5 [K05414]
  741747: interferon alpha-7 [K05414]
  742651: interferon alpha-1/13 [K05414]
  741978: interferon alpha-16 [K05414]
  744748: interferon alpha-17 [K05414]
  473191: interferon alpha-17 [K05414]
  473197: interferon alpha-1/13 [K05414]
  741797: interferon alpha-4 [K05414]
  IFNB1 (473183): interferon beta [K05415]
  IFNE (473203): interferon epsilon [K05442]
  IFNK (473120): interferon kappa [K05441]
  IFNL1 (100609679): interferon lambda-1 [K05447]
  IFNL3 (735838): interferon lambda-3 [K22669]
  112206397: interferon lambda-3-like [K22669]
  IFNW1 (473184): interferon omega-1 [K05440]
  IFNAR1 (458516): interferon alpha/beta receptor 1 [K05130]
  IFNAR2 (473965): interferon alpha/beta receptor 2 isoform X4 [K05131]
  IFNLR1 (456628): interferon lambda receptor 1 isoform X1 [K05140]
  IFNG (449517): interferon gamma precursor [K04687]
  IFNGR1 (747276): interferon gamma receptor 1 isoform X1 [K05132]
  IFNGR2 (470077): interferon gamma receptor 2 isoform X1 [K05133]
  EGF (461435): pro-epidermal growth factor isoform X3 [K04357]
  PDGFA (740202): platelet-derived growth factor subunit A isoform X2 [K04359]
  PDGFB (458844): platelet-derived growth factor subunit B isoform X1 [K04359, K17386]
  EGFR (463415): epidermal growth factor receptor isoform X2 [K04361; EC 2.7.10.1]
  PDGFRA (461318): platelet-derived growth factor receptor alpha isoform X1 [K04363; EC 2.7.10.1]
  PDGFRB (462188): platelet-derived growth factor receptor beta isoform X1 [K05089; EC 2.7.10.1]
  JAK1 (743373): tyrosine-protein kinase JAK1 isoform X1 [K11217; EC 2.7.10.2]
  JAK2 (464979): tyrosine-protein kinase JAK2 isoform X1 [K04447; EC 2.7.10.2]
  TYK2 (455703): non-receptor tyrosine-protein kinase TYK2 isoform X1 [K11219; EC 2.7.10.2]
  STAT1 (459834): signal transducer and activator of transcription 1-alpha/beta [K11220]
  STAT2 (451996): signal transducer and activator of transcription 2 isoform X3 [K11221]
  STAT3 (454682): signal transducer and activator of transcription 3 isoform X8 [K04692]
  STAT4 (100610925): signal transducer and activator of transcription 4 isoform X5 [K11222]
  STAT5A (454681): signal transducer and activator of transcription 5A isoform X1 [K11223]
  STAT5B (454679): signal transducer and activator of transcription 5B isoform X1 [K11224]
  STAT6 (100609243): signal transducer and activator of transcription 6 isoform X1 [K11225]
  IRF9 (744767): interferon regulatory factor 9 isoform X4 [K04693]
  CISH (470819): cytokine-inducible SH2-containing protein isoform X2 [K04701]
  SOCS1 (737070): suppressor of cytokine signaling 1 [K04694]
  SOCS2 (452127): suppressor of cytokine signaling 2 isoform X1 [K04695]
  SOCS3 (454921): suppressor of cytokine signaling 3 [K04696]
  SOCS4 (452919): suppressor of cytokine signaling 4 [K04697]
  SOCS5 (459209): suppressor of cytokine signaling 5 [K04698]
  SOCS7 (468228): suppressor of cytokine signaling 7 isoform X1 [K04699]
  SOCS6 (455521): suppressor of cytokine signaling 6 [K04699]
  BCL2 (738409): apoptosis regulator Bcl-2 isoform X1 [K02161]
  MCL1 (457274): induced myeloid leukemia cell differentiation protein Mcl-1 isoform X1 [K02539]
  BCL2L1 (458156): bcl-2-like protein 1 isoform X1 [K04570]
  PIM1 (462656): serine/threonine-protein kinase pim-1 [K04702; EC 2.7.11.1]
  MYC (464393): myc proto-oncogene protein [K04377]
  CCND1 (747442): G1/S-specific cyclin-D1 [K04503]
  CCND2 (747123): G1/S-specific cyclin-D2 [K10151]
  CCND3 (462689): G1/S-specific cyclin-D3 isoform X1 [K10152]
  CDKN1A (104001067): cyclin-dependent kinase inhibitor 1 isoform X2 [K06625]
  AOX1 (459863): aldehyde oxidase 1 [K00157; EC 1.2.3.1]
  747025: LOW QUALITY PROTEIN: aldehyde oxidase 2-like [K00157; EC 1.2.3.1]
  GFAP (454741): glial fibrillary acidic protein isoform X3 [K05640]
  STAM (466269): signal transducing adapter molecule 1 isoform X1 [K04705]
  STAM2 (459661): signal transducing adapter molecule 2 [K04705]
  PTPN2 (455504): tyrosine-protein phosphatase non-receptor type 2 isoform X5 [K18026; EC 3.1.3.48]
  PTPN6 (748032): tyrosine-protein phosphatase non-receptor type 6 isoform X1 [K05697; EC 3.1.3.48]
  CREBBP (467891): CREB-binding protein isoform X4 [K04498; EC 2.3.1.48]
  EP300 (458862): histone acetyltransferase p300 [K04498; EC 2.3.1.48]
  PIAS1 (467715): E3 SUMO-protein ligase PIAS1 isoform X1 [K04706; EC 2.3.2.-]
  PIAS2 (455403): E3 SUMO-protein ligase PIAS2 isoform X1 [K16063; EC 2.3.2.-]
  PIAS3 (457223): E3 SUMO-protein ligase PIAS3 isoform X1 [K16064; EC 2.3.2.-]
  PIAS4 (736762): E3 SUMO-protein ligase PIAS4 [K16065; EC 2.3.2.27]
  FHL1 (747985): four and a half LIM domains protein 1 isoform X1 [K14365]
  PTPN11 (748225): tyrosine-protein phosphatase non-receptor type 11 isoform X1 [K07293; EC 3.1.3.48]
  GRB2 (737245): growth factor receptor-bound protein 2 [K04364]
  SOS1 (459171): son of sevenless homolog 1 isoform X2 [K03099]
  SOS2 (452897): son of sevenless homolog 2 isoform X1 [K03099]
  HRAS (466302): GTPase HRas isoform X1 [K02833]
  RAF1 (460182): RAF proto-oncogene serine/threonine-protein kinase isoform X2 [K04366; EC 2.7.11.1]
  PIK3CA (460858): phosphatidylinositol 4,5-bisphosphate 3-kinase catalytic subunit alpha isoform [K00922; EC 2.7.1.153]
  PIK3CD (457922): phosphatidylinositol 4,5-bisphosphate 3-kinase catalytic subunit delta isoform isoform X1 [K00922; EC 2.7.1.153]
  PIK3CB (471079): phosphatidylinositol 4,5-bisphosphate 3-kinase catalytic subunit beta isoform isoform X1 [K00922; EC 2.7.1.153]
  PIK3R3 (456565): phosphatidylinositol 3-kinase regulatory subunit gamma isoform X2 [K02649]
  PIK3R1 (461836): phosphatidylinositol 3-kinase regulatory subunit alpha isoform X2 [K02649]
  PIK3R2 (455855): phosphatidylinositol 3-kinase regulatory subunit beta [K02649]
  AKT2 (456035): RAC-beta serine/threonine-protein kinase isoform X4 [K04456; EC 2.7.11.1]
  AKT1 (740898): RAC-alpha serine/threonine-protein kinase isoform X1 [K04456; EC 2.7.11.1]
  AKT3 (100609583): RAC-gamma serine/threonine-protein kinase [K04456; EC 2.7.11.1]
  MTOR (457945): serine/threonine-protein kinase mTOR isoform X1 [K07203; EC 2.7.11.1]

The pathway described above: JAK-STAT signaling pathway - Pan troglodytes (chimpanzee)
KEGG pathway ptr04630
Class: Environmental Information Processing > Signal transduction

The Janus kinase/signal transducers and activators of transcription (JAK/STAT) pathway is one of a handful of pleiotropic cascades used to transduce a multitude of signals for development and homeostasis in animals, from humans to flies. In mammals, the JAK/STAT pathway is the principal signaling mechanism for a wide array of cytokines and growth factors. Following the binding of cytokines to their cognate receptor, STATs are activated by members of the JAK family of tyrosine kinases. Once activated, they dimerize and translocate to the nucleus and modulate the expression of target genes. In addition to the activation of STATs, JAKs mediate the recruitment of other molecules such as the MAP kinases, PI3 kinase etc. These molecules process downstream signals via the Ras-Raf-MAP kinase and PI3 kinase pathways which results in the activation of additional transcription factors.
